Folate transport and metabolism - Rhodoferax saidenbachensis
KEGG pathway rsb04981
Organism: Rhodoferax saidenbachensis (Prokaryotes > Bacteria > Betaproteobacteria > Rhodoferax)
Derived from the reference map by orthology, which does not show that the pathway is active here.
Only part of this genome's gene assignments is listed here.
Class: Organismal Systems > Digestive system

Genes
- RS694_06830: dihydrofolate reductase [K00287; EC 1.5.1.3]
- glyA (RS694_12265): serine hydroxymethyltransferase [K00600; EC 2.1.2.1]
